A KEGG organism pathway
Organism: Halalkaliarchaeum sp. AArc-CO (Prokaryotes > Archaea > Methanobacteriota > Halalkaliarchaeum)
Projected from a reference pathway through KEGG orthologs, so not all of it need apply to this organism.

Reaction sequence 1
Step 1: 5-Phospho-alpha-D-ribose 1-diphosphate + L-Glutamine => 5-Phosphoribosylamine. 5-Phosphoribosylamine + Diphosphate + L-Glutamate <=> L-Glutamine + 5-Phospho-alpha-D-ribose 1-diphosphate + H2O (R01072, EC 2.4.2.14). Catalysed by amidophosphoribosyltransferase: purF (AArcCO_1160).
Step 2: 5-Phosphoribosylamine => 5'-Phosphoribosylglycinamide. ATP + 5-Phosphoribosylamine + Glycine <=> ADP + Orthophosphate + 5'-Phosphoribosylglycinamide (R04144, EC 6.3.4.13). Catalysed by phosphoribosylamine---glycine ligase: purD (AArcCO_0809), purD3 (AArcCO_1253).
Step 3: 5'-Phosphoribosylglycinamide => 5'-Phosphoribosyl-N-formylglycinamide. 10-Formyltetrahydrofolate + 5'-Phosphoribosylglycinamide <=> Tetrahydrofolate + 5'-Phosphoribosyl-N-formylglycinamide (R04325, EC 2.1.2.2). Catalysed by phosphoribosylglycinamide/phosphoribosylaminoimidazolecarboxamide formyltransferase: purH (AArcCO_1695).
Step 4: 5'-Phosphoribosyl-N-formylglycinamide => 2-(Formamido)-N1-(5'-phosphoribosyl)acetamidine. ATP + 5'-Phosphoribosyl-N-formylglycinamide + L-Glutamine + H2O <=> ADP + Orthophosphate + 2-(Formamido)-N1-(5'-phosphoribosyl)acetamidine + L-Glutamate (R04463, EC 6.3.5.3). Catalysed by phosphoribosylformylglycinamidine synthase subunit PurS: purS (AArcCO_2805); phosphoribosylformylglycinamidine synthase subunit PurQ / glutaminase: purL2 (AArcCO_2806); phosphoribosylformylglycinamidine synthase subunit PurL: purL (AArcCO_2181).
Step 5: 2-(Formamido)-N1-(5'-phosphoribosyl)acetamidine => Aminoimidazole ribotide. ATP + 2-(Formamido)-N1-(5'-phosphoribosyl)acetamidine <=> ADP + Orthophosphate + Aminoimidazole ribotide (R04208, EC 6.3.3.1). Catalysed by phosphoribosylformylglycinamidine cyclo-ligase: purM (AArcCO_1120).
Step 6: Aminoimidazole ribotide => 5-Carboxyamino-1-(5-phospho-D-ribosyl)imidazole. ATP + Aminoimidazole ribotide + HCO3- <=> ADP + Orthophosphate + 5-Carboxyamino-1-(5-phospho-D-ribosyl)imidazole (R07404, EC 6.3.4.18). Catalysed by 5-(carboxyamino)imidazole ribonucleotide synthase: purK (AArcCO_2275).
Step 7: 5-Carboxyamino-1-(5-phospho-D-ribosyl)imidazole <=> 1-(5-Phospho-D-ribosyl)-5-amino-4-imidazolecarboxylate (R07405, EC 5.4.99.18). Catalysed by 5-(carboxyamino)imidazole ribonucleotide mutase: purE (AArcCO_2274).
Step 8: 1-(5-Phospho-D-ribosyl)-5-amino-4-imidazolecarboxylate <=> 1-(5'-Phosphoribosyl)-5-amino-4-(N-succinocarboxamide)-imidazole. ATP + 1-(5-Phospho-D-ribosyl)-5-amino-4-imidazolecarboxylate + L-Aspartate <=> ADP + Orthophosphate + 1-(5'-Phosphoribosyl)-5-amino-4-(N-succinocarboxamide)-imidazole (R04591, EC 6.3.2.6). Catalysed by phosphoribosylaminoimidazole-succinocarboxamide synthase: purC (AArcCO_2021).
Step 9: 1-(5'-Phosphoribosyl)-5-amino-4-(N-succinocarboxamide)-imidazole <=> 1-(5'-Phosphoribosyl)-5-amino-4-imidazolecarboxamide. 1-(5'-Phosphoribosyl)-5-amino-4-(N-succinocarboxamide)-imidazole <=> Fumarate + 1-(5'-Phosphoribosyl)-5-amino-4-imidazolecarboxamide (R04559, EC 4.3.2.2). Catalysed by adenylosuccinate lyase: purB (AArcCO_1694).
Step 10: 1-(5'-Phosphoribosyl)-5-amino-4-imidazolecarboxamide => 1-(5'-Phosphoribosyl)-5-formamido-4-imidazolecarboxamide. 10-Formyltetrahydrofolate + 1-(5'-Phosphoribosyl)-5-amino-4-imidazolecarboxamide <=> Tetrahydrofolate + 1-(5'-Phosphoribosyl)-5-formamido-4-imidazolecarboxamide (R04560, EC 2.1.2.3). Catalysed by phosphoribosylglycinamide/phosphoribosylaminoimidazolecarboxamide formyltransferase: purH.
Step 11: 1-(5'-Phosphoribosyl)-5-formamido-4-imidazolecarboxamide <=> IMP. IMP + H2O <=> 1-(5'-Phosphoribosyl)-5-formamido-4-imidazolecarboxamide (R01127, EC 3.5.4.10). Catalysed by IMP cyclohydrolase: purO (AArcCO_2836).

Reaction sequence 2
Step 1: IMP => N6-(1,2-Dicarboxyethyl)-AMP. GTP + IMP + L-Aspartate <=> GDP + Orthophosphate + N6-(1,2-Dicarboxyethyl)-AMP (R01135, EC 6.3.4.4). Catalysed by adenylosuccinate synthase: purA (AArcCO_1794).
Step 2: N6-(1,2-Dicarboxyethyl)-AMP => AMP. N6-(1,2-Dicarboxyethyl)-AMP <=> Fumarate + AMP (R01083, EC 4.3.2.2). Catalysed by adenylosuccinate lyase: purB.
Step 3: AMP <=> ADP. ATP + AMP <=> 2 ADP (R00127, EC 2.7.4.3). Catalysed by adenylate kinase: adk (AArcCO_1742), adkA (AArcCO_2217); adenylate kinase: fap7 (AArcCO_2311).
Step 4: ADP <=> ATP. ATP + NDP <=> ADP + Nucleoside triphosphate (R00331, EC 2.7.4.6). Catalysed by nucleoside-diphosphate kinase: ndk (AArcCO_0933).

Reaction sequence 3 (genes listed for only part of it)
Step 1: IMP => Xanthosine 5'-phosphate. IMP + NAD+ + H2O <=> Xanthosine 5'-phosphate + NADH + H+ (R01130, EC 1.1.1.205). Catalysed by IMP dehydrogenase: guaB (AArcCO_1788), guaB2 (AArcCO_2958).
Step 2: Xanthosine 5'-phosphate => GMP. ATP + Xanthosine 5'-phosphate + Ammonia <=> AMP + Diphosphate + GMP (R01230, EC 6.3.5.2). Catalysed by GMP synthase (glutamine-hydrolysing): guaA (AArcCO_0051), guaA2 (AArcCO_0253), guaA3 (AArcCO_2365), guaA4 (AArcCO_2537). Alternatively: ATP + Xanthosine 5'-phosphate + L-Glutamine + H2O <=> AMP + Diphosphate + GMP + L-Glutamate (R01231, EC 6.3.5.2). Catalysed by GMP synthase (glutamine-hydrolysing): guaA, guaA2, guaA3, guaA4.
Step 3: GMP <=> GDP. Reaction R00332. No gene is listed for this step.
Step 4: GDP <=> GTP. ATP + GDP <=> ADP + GTP (R00330, EC 2.7.4.6). Catalysed by nucleoside-diphosphate kinase: ndk.

Further reactions
* IMP => Inosine. IMP + H2O <=> Inosine + Orthophosphate (R01126, EC 3.1.3.5). Catalysed by 5'/3'-nucleotidase: surE (AArcCO_1296), surE2 (AArcCO_1419), surE3 (AArcCO_2305).
* AMP => Adenosine. AMP + H2O <=> Adenosine + Orthophosphate (R00183, EC 3.1.3.5). Catalysed by 5'/3'-nucleotidase: surE, surE2, surE3.
* GMP => Guanosine. GMP + H2O <=> Guanosine + Orthophosphate (R01227, EC 3.1.3.5). Catalysed by 5'/3'-nucleotidase: surE, surE2, surE3.
* Guanosine <=> Guanine. Guanosine + Orthophosphate <=> Guanine + alpha-D-Ribose 1-phosphate (R02147, EC 2.4.2.15). Catalysed by guanosine phosphorylase: udp (AArcCO_1066).
* D-Ribose 5-phosphate => 5-Phospho-alpha-D-ribose 1-diphosphate. ATP + D-Ribose 5-phosphate <=> AMP + 5-Phospho-alpha-D-ribose 1-diphosphate (R01049, EC 2.7.6.1). Catalysed by ribose-phosphate pyrophosphokinase: prsA (AArcCO_2890).
* 1-(5'-Phosphoribosyl)-5-amino-4-imidazolecarboxamide <=> 5-Amino-4-imidazolecarboxyamide. 1-(5'-Phosphoribosyl)-5-amino-4-imidazolecarboxamide + Diphosphate <=> 5-Amino-4-imidazolecarboxyamide + 5-Phospho-alpha-D-ribose 1-diphosphate (R04378, EC 2.4.2.7). Catalysed by adenine phosphoribosyltransferase: apt (AArcCO_2318).
* dAMP <=> dADP. ATP + dAMP <=> ADP + dADP (R01547, EC 2.7.4.3). Catalysed by adenylate kinase: adk, adkA; adenylate kinase: fap7.
* dADP <=> dATP. ATP + dADP <=> ADP + dATP (R01137, EC 2.7.4.6). Catalysed by nucleoside-diphosphate kinase: ndk.
* dAMP <=> Deoxyadenosine. dAMP + H2O <=> Deoxyadenosine + Orthophosphate (R02088, EC 3.1.3.5). Catalysed by 5'/3'-nucleotidase: surE, surE2, surE3.
* AMP <=> Adenine. AMP + Diphosphate <=> Adenine + 5-Phospho-alpha-D-ribose 1-diphosphate (R00190, EC 2.4.2.7). Catalysed by adenine phosphoribosyltransferase: apt.
* AMP => Adenine. AMP + Orthophosphate <=> Adenine + D-Ribose 1,5-bisphosphate (R10836, EC 2.4.2.57). Catalysed by AMP phosphorylase: deoA (AArcCO_1845).
* Xanthosine 5'-phosphate => Xanthosine. Xanthosine 5'-phosphate + H2O <=> Xanthosine + Orthophosphate (R02719, EC 3.1.3.5). Catalysed by 5'/3'-nucleotidase: surE, surE2, surE3.
* ADP => P1,P4-Bis(5'-adenosyl)tetraphosphate. ADP + ATP <=> Orthophosphate + P1,P4-Bis(5'-adenosyl)tetraphosphate (R00126, EC 2.7.7.53). Catalysed by ATP adenylyltransferase: hit (AArcCO_0363).
* ATP => 3',5'-Cyclic AMP. ATP <=> 3',5'-Cyclic AMP + Diphosphate (R00089, EC 4.6.1.1). Catalysed by adenylate cyclase, class 2: cyaB (AArcCO_1587).
* dGDP <=> dGTP. ATP + dGDP <=> ADP + dGTP (R01857, EC 2.7.4.6). Catalysed by nucleoside-diphosphate kinase: ndk.
* dGTP => dGMP. dGTP + H2O <=> dGMP + Diphosphate (R01855, EC 3.6.1.-). Catalysed by XTP/dITP diphosphohydrolase: rdgB (AArcCO_0405).
* dGMP <=> Deoxyguanosine. dGMP + H2O <=> Deoxyguanosine + Orthophosphate (R01968, EC 3.1.3.5). Catalysed by 5'/3'-nucleotidase: surE, surE2, surE3.
* N6-Succino-2-amino-2'-deoxyadenylate => dZMP. N6-Succino-2-amino-2'-deoxyadenylate <=> dZMP + Fumarate (R12851, EC 4.3.2.2). Catalysed by adenylosuccinate lyase: purB.
* dZDP => dZTP. dZDP + ATP <=> dZTP + ADP (R12853, EC 2.7.4.6). Catalysed by nucleoside-diphosphate kinase: ndk.
* GTP => 3',5'-Cyclic GMP. GTP <=> 3',5'-Cyclic GMP + Diphosphate (R00434, EC 4.6.1.1). Catalysed by adenylate cyclase, class 2: cyaB.
* ITP => IDP. ITP + H2O <=> IDP + Orthophosphate (R00719, EC 3.6.1.73). Catalysed by inosine/xanthosine triphosphatase: AArcCO_2589.
* IDP <=> ITP. ATP + IDP <=> ADP + ITP (R00722, EC 2.7.4.6). Catalysed by nucleoside-diphosphate kinase: ndk.
* ITP => IMP. ITP + H2O <=> IMP + Diphosphate (R00720, EC 3.6.1.66). Catalysed by XTP/dITP diphosphohydrolase: rdgB.
* ADP-ribose => D-Ribose 5-phosphate. ADP-ribose + H2O <=> AMP + D-Ribose 5-phosphate (R01054, EC 3.6.1.13, 3.6.1.-). Catalysed by ADP-ribose diphosphatase: AArcCO_0792, AArcCO_1760.
* alpha-D-Ribose 1-phosphate <=> D-Ribose 5-phosphate (R01057, EC 5.4.2.2, 5.4.2.7). Catalysed by phosphomannomutase / phosphoglucomutase: manB4 (AArcCO_1950); phosphopentomutase: manB3 (AArcCO_1709).
* XTP => Xanthosine 5'-phosphate. XTP + H2O <=> Xanthosine 5'-phosphate + Diphosphate (R02720, EC 3.6.1.66). Catalysed by XTP/dITP diphosphohydrolase: rdgB.
* dIDP <=> dITP. ATP + dIDP <=> ADP + dITP (R03530, EC 2.7.4.6). Catalysed by nucleoside-diphosphate kinase: ndk.
* dITP => 2'-Deoxyinosine 5'-phosphate. dITP + H2O <=> 2'-Deoxyinosine 5'-phosphate + Diphosphate (R03531, EC 3.6.1.66). Catalysed by XTP/dITP diphosphohydrolase: rdgB.
* 3'-AMP => Adenosine. 3'-AMP + H2O <=> Adenosine + Orthophosphate (R01562, EC 3.1.3.6). Catalysed by 5'/3'-nucleotidase: surE, surE2, surE3.
* Guanosine 3'-phosphate => Guanosine. Guanosine 3'-phosphate + H2O <=> Guanosine + Orthophosphate (R02148, EC 3.1.3.6). Catalysed by 5'/3'-nucleotidase: surE, surE2, surE3.
* Adenylyl sulfate => P1,P4-Bis(5'-adenosyl)tetraphosphate. Adenylyl sulfate + ATP <=> Sulfate + P1,P4-Bis(5'-adenosyl)tetraphosphate (R01618, EC 2.7.7.53). Catalysed by ATP adenylyltransferase: hit.

Name of this pathway: Purine metabolism - Halalkaliarchaeum sp. AArc-CO
KEGG pathway haaa00230
Class: Metabolism > Nucleotide metabolism

Modules complete in this genome
* De novo purine biosynthesis, PRPP + glutamine => IMP (M00048)
* Adenine ribonucleotide biosynthesis, IMP => ADP,ATP (M00049)
* PRPP biosynthesis, ribose-5P => PRPP (M00005)
* Pentose bisphosphate pathway (nucleoside degradation), archaea, nucleoside/NMP => 3-PGA/glycerone phosphate (M00968)
